Carbohydrate metabolism

Organism: Mus musculus
Source: Reactome R-MMU-71387

Inferred computationally, by protein orthology, from the curated human pathway; names of forms and residue numbers follow that pathway's proteins.

Parent pathway: Metabolism
Child pathways:
- Glucose metabolism
- Pentose phosphate pathway
- Galactose catabolism
- Lactose synthesis
- Blood group systems biosynthesis
- Fructose metabolism
- Glycosaminoglycan metabolism
- Formation of xylulose-5-phosphate
- Glycogen metabolism
- Lysosomal oligosaccharide catabolism

Evidence (PubMed): 23680095

Members (sub-pathways included) (267): Aaas, Abcc5, Abo, Acan, Adpgk, Agl, Agrn, Akr1a1, Akr1b1, Akr1e1, Aldh1a1, Aldoa, Aldob, Aldoc, Arsb, B3galt1, B3galt2, B3galt4, B3galt5, B3galt6, B3gat1, B3gat2, B3gat3, B3gnt2, B3gnt3, B3gnt4, B3gnt7, B4galnt2, B4galt1, B4galt2, B4galt3, B4galt4, B4galt5, B4galt6, B4galt7, B4gat1, Bcan, Bgn, Bpgm, Calm1, Cd44, Cemip, Chp1, Chpf, Chpf2, Chst1, Chst11, Chst12, Chst13, Chst14, Chst15, Chst2, Chst3, Chst5, Chst7, Chst9, Chsy1, Chsy3, Cryl1, Csgalnact1, Csgalnact2, Cspg4, Cspg5, Ctsl, Dcn, Dcxr, Dera, Dse, Dsel, Eno2, Eno3, Eno4, Ext1, Ext2, Extl2, Extl3, Fam20b, Fbp1, Fbp2, Fmod, Fut1, Fut2, Fut4, Fut7, Fut9, G6pc1, G6pc2, G6pc3, G6pdx, Gaa, Gale, Galk1, Galm, Galns, Galt, Gapdh, Gapdhs, Gbe1, Gck, Gckr, Glb1, Glb1l, Glb1l2, Glb1l3, Glyctk, Gnpda1, Gnpda2, Gns, Gpc1, Gpc2, Gpc3, Gpc4, Gpc5, Gpc6, Gpi1, Gusb, Gyg1, Gys1, Has1, Has2, Has3, Hexa, Hexb, Hk2, Hk3, Hkdc1, Hmmr, Hpse, Hpse2, Hs2st1, Hs3st1, Hs3st2, Hs3st3a1, Hs3st3b1, Hs3st4, Hs3st5, Hs3st6, Hs6st1, Hs6st2, Hs6st3, Hyal1, Hyal2, Hyal3, Hyal4, Hyal5, Ids, Idua, Kera, Khk, Lalba, Lum, Lyve1, Man2b1, Man2b2, Man2c1, Manba, Naglu, Ncan, Ndc1, Ndst1, Ndst2, Ndst3, Ndst4, Nup107, Nup133, Nup153, Nup155, Nup160, Nup188, Nup205, Nup210, Nup214, Nup35, Nup37, Nup42, Nup43, Nup50, Nup54, Nup58, Nup62, Nup85, Nup88, Nup93, Nup98, Ogn, Omd, Papss1, Papss2, Pck1, Pck2, Pcx, Pfkfb1, Pfkfb2, Pfkfb3, Pfkfb4, Pfkl, Pfkm, Pfkp, Pgam1, Pgam2, Pgd, Pgk1, Pgk2, Pgls, Pgm1, Pgm2, Pgm2l1, Phka1, Phka2, Phkb, Phkg1, Phkg2, Pklr, Pkm, Pom121, Ppp1r3c, Prelp, Prps1, Prps2, Pxylp1, Pygl, Pygm, Rae1, Ranbp2, Rbks, Rpe, Rpia, Sdc1, Sdc2, Sdc3, Sdc4, Sec13, Seh1l, Sgsh, Shpk, Slc17a5, Slc26a1, Slc26a11, Slc26a2, Slc2a1, Slc35b2, Slc35b3, Slc35d2, Slc37a1, Slc37a2, Slc37a4, Slc9a1, Sord, St3gal1, St3gal2, St3gal3, St3gal4, St3gal6, St6galnac6, Stab2, Taldo1, Tkfc, Tkt, Tpi1, Tpr, Ugp2, Ust, Uxs1, Vcan, Xylb, Xylt1, Xylt2